# Protein biosynthesis > organelle machinery > plastidial ribosome biogenesis > large ribosomal subunit proteome > component uL1c

Organism: Oryza sativa Japonica Group
Source: MapMan bin assignment (MapMan store resource 541)

Genes assigned to this bin (1):
- LOC4338667 (large ribosomal subunit protein uL1c)

Identifier: 17.6.2.2.1
Parent bin: Protein biosynthesis > organelle machinery > plastidial ribosome biogenesis > large ribosomal subunit proteome
